Organism: Magnolia biondii
Source: MapMan bin assignment (PLAZA 5.0)

Genes assigned to this bin (14):
MBI02_g08828_MAGBIO MBI02_g08829_MAGBIO MBI02_g15389_MAGBIO MBI02_g15390_MAGBIO MBI05_g29686_MAGBIO MBI08_g17123_MAGBIO MBI14_g08225_MAGBIO MBI14_g30708_MAGBIO MBI14_g46488_MAGBIO MBI15_g20028_MAGBIO MBI15_g20029_MAGBIO MBI15_g28965_MAGBIO MBI15_g37536_MAGBIO MBI17_g12508_MAGBIO

MapMan bin: Solute transport > carrier-mediated transport > APC superfamily > AAAP family > solute transporter (AAAP)
Identifier: 24.2.3.4.7
Parent bin: Solute transport > carrier-mediated transport > APC superfamily > AAAP family
